# RNA biosynthesis > transcriptional regulation > transcriptional co-regulator (Pirin)

Organism: Solanum tuberosum
Source: MapMan bin assignment (PLAZA 5.0)

Genes assigned to this bin (4):
LOC102581408, LOC102582065, LOC102592768, LOC102594317

Identifier: 15.5.54
Parent bin: RNA biosynthesis > transcriptional regulation
